A KEGG organism pathway
Organism: Filimonas lacunae (Prokaryotes > Bacteria > Bacteroidota > Filimonas)
Projected from a reference pathway through KEGG orthologs, so not all of it need apply to this organism.

Reaction sequence 1:
1. 5-Phospho-alpha-D-ribose 1-diphosphate + L-Glutamine => 5-Phosphoribosylamine. 5-Phosphoribosylamine + Diphosphate + L-Glutamate <=> L-Glutamine + 5-Phospho-alpha-D-ribose 1-diphosphate + H2O (R01072, EC 2.4.2.14). Catalysed by amidophosphoribosyltransferase: FLA_5420.
2. 5-Phosphoribosylamine => 5'-Phosphoribosylglycinamide. ATP + 5-Phosphoribosylamine + Glycine <=> ADP + Orthophosphate + 5'-Phosphoribosylglycinamide (R04144, EC 6.3.4.13). Catalysed by phosphoribosylamine---glycine ligase: FLA_5319.
3. 5'-Phosphoribosylglycinamide => 5'-Phosphoribosyl-N-formylglycinamide. 10-Formyltetrahydrofolate + 5'-Phosphoribosylglycinamide <=> Tetrahydrofolate + 5'-Phosphoribosyl-N-formylglycinamide (R04325, EC 2.1.2.2). Catalysed by phosphoribosylglycinamide formyltransferase 1: FLA_5832.
4. 5'-Phosphoribosyl-N-formylglycinamide => 2-(Formamido)-N1-(5'-phosphoribosyl)acetamidine. ATP + 5'-Phosphoribosyl-N-formylglycinamide + L-Glutamine + H2O <=> ADP + Orthophosphate + 2-(Formamido)-N1-(5'-phosphoribosyl)acetamidine + L-Glutamate (R04463, EC 6.3.5.3). Catalysed by phosphoribosylformylglycinamidine synthase: FLA_3518.
5. 2-(Formamido)-N1-(5'-phosphoribosyl)acetamidine => Aminoimidazole ribotide. ATP + 2-(Formamido)-N1-(5'-phosphoribosyl)acetamidine <=> ADP + Orthophosphate + Aminoimidazole ribotide (R04208, EC 6.3.3.1). Catalysed by phosphoribosylformylglycinamidine cyclo-ligase: FLA_1691.
6. Aminoimidazole ribotide => 5-Carboxyamino-1-(5-phospho-D-ribosyl)imidazole. ATP + Aminoimidazole ribotide + HCO3- <=> ADP + Orthophosphate + 5-Carboxyamino-1-(5-phospho-D-ribosyl)imidazole (R07404, EC 6.3.4.18). Catalysed by 5-(carboxyamino)imidazole ribonucleotide synthase: FLA_4257.
7. 5-Carboxyamino-1-(5-phospho-D-ribosyl)imidazole <=> 1-(5-Phospho-D-ribosyl)-5-amino-4-imidazolecarboxylate (R07405, EC 5.4.99.18). Catalysed by 5-(carboxyamino)imidazole ribonucleotide mutase: FLA_4258.
8. 1-(5-Phospho-D-ribosyl)-5-amino-4-imidazolecarboxylate <=> 1-(5'-Phosphoribosyl)-5-amino-4-(N-succinocarboxamide)-imidazole. ATP + 1-(5-Phospho-D-ribosyl)-5-amino-4-imidazolecarboxylate + L-Aspartate <=> ADP + Orthophosphate + 1-(5'-Phosphoribosyl)-5-amino-4-(N-succinocarboxamide)-imidazole (R04591, EC 6.3.2.6). Catalysed by phosphoribosylaminoimidazole-succinocarboxamide synthase: FLA_4228.
9. 1-(5'-Phosphoribosyl)-5-amino-4-(N-succinocarboxamide)-imidazole <=> 1-(5'-Phosphoribosyl)-5-amino-4-imidazolecarboxamide. 1-(5'-Phosphoribosyl)-5-amino-4-(N-succinocarboxamide)-imidazole <=> Fumarate + 1-(5'-Phosphoribosyl)-5-amino-4-imidazolecarboxamide (R04559, EC 4.3.2.2). Catalysed by adenylosuccinate lyase: FLA_3220.
10. 1-(5'-Phosphoribosyl)-5-amino-4-imidazolecarboxamide => 1-(5'-Phosphoribosyl)-5-formamido-4-imidazolecarboxamide. 10-Formyltetrahydrofolate + 1-(5'-Phosphoribosyl)-5-amino-4-imidazolecarboxamide <=> Tetrahydrofolate + 1-(5'-Phosphoribosyl)-5-formamido-4-imidazolecarboxamide (R04560, EC 2.1.2.3). Catalysed by phosphoribosylaminoimidazolecarboxamide formyltransferase / IMP cyclohydrolase: FLA_5376.
11. 1-(5'-Phosphoribosyl)-5-formamido-4-imidazolecarboxamide <=> IMP. IMP + H2O <=> 1-(5'-Phosphoribosyl)-5-formamido-4-imidazolecarboxamide (R01127, EC 3.5.4.10). Catalysed by phosphoribosylaminoimidazolecarboxamide formyltransferase / IMP cyclohydrolase: FLA_5376.

Reaction sequence 2:
1. IMP => Xanthosine 5'-phosphate. IMP + NAD+ + H2O <=> Xanthosine 5'-phosphate + NADH + H+ (R01130, EC 1.1.1.205). Catalysed by IMP dehydrogenase: FLA_4803.
2. Xanthosine 5'-phosphate => GMP. ATP + Xanthosine 5'-phosphate + Ammonia <=> AMP + Diphosphate + GMP (R01230, EC 6.3.5.2). Catalysed by GMP synthase (glutamine-hydrolysing): FLA_0972, FLA_0568. Alternatively: ATP + Xanthosine 5'-phosphate + L-Glutamine + H2O <=> AMP + Diphosphate + GMP + L-Glutamate (R01231, EC 6.3.5.2). Catalysed by GMP synthase (glutamine-hydrolysing): FLA_0972, FLA_0568.
3. GMP <=> GDP. ATP + GMP <=> ADP + GDP (R00332, EC 2.7.4.8). Catalysed by guanylate kinase: FLA_5925.
4. GDP <=> GTP. ATP + GDP <=> ADP + GTP (R00330, EC 2.7.4.6). Catalysed by nucleoside-diphosphate kinase: FLA_4134.

Reaction sequence 3:
1. IMP => N6-(1,2-Dicarboxyethyl)-AMP. GTP + IMP + L-Aspartate <=> GDP + Orthophosphate + N6-(1,2-Dicarboxyethyl)-AMP (R01135, EC 6.3.4.4). Catalysed by adenylosuccinate synthase: FLA_5212, FLA_3507.
2. N6-(1,2-Dicarboxyethyl)-AMP => AMP. N6-(1,2-Dicarboxyethyl)-AMP <=> Fumarate + AMP (R01083, EC 4.3.2.2). Catalysed by adenylosuccinate lyase: FLA_3220.
3. AMP <=> ADP. ATP + AMP <=> 2 ADP (R00127, EC 2.7.4.3). Catalysed by adenylate kinase: FLA_5616.
4. ADP <=> ATP. ATP + NDP <=> ADP + Nucleoside triphosphate (R00331, EC 2.7.4.6). Catalysed by nucleoside-diphosphate kinase: FLA_4134.

Reaction sequence 4:
1. ADP => dADP. dADP + Thioredoxin disulfide + H2O <=> Thioredoxin + ADP (R02017, EC 1.17.4.1). Catalysed by ribonucleoside-diphosphate reductase alpha chain: FLA_6311, FLA_1285, FLA_5055; ribonucleoside-diphosphate reductase beta chain: FLA_6312, FLA_1284.
2. dADP <=> dATP. ATP + dADP <=> ADP + dATP (R01137, EC 2.7.4.6). Catalysed by nucleoside-diphosphate kinase: FLA_4134.
3. New starting compound: GDP => dGDP. dGDP + Thioredoxin disulfide + H2O <=> GDP + Thioredoxin (R02019, EC 1.17.4.1). Catalysed by ribonucleoside-diphosphate reductase alpha chain: FLA_6311, FLA_1285, FLA_5055; ribonucleoside-diphosphate reductase beta chain: FLA_6312, FLA_1284.
4. dGDP <=> dGTP. ATP + dGDP <=> ADP + dGTP (R01857, EC 2.7.4.6). Catalysed by nucleoside-diphosphate kinase: FLA_4134.
5. New starting compound: CDP => dCDP. dCDP + Thioredoxin disulfide + H2O <=> Thioredoxin + CDP (R02024, EC 1.17.4.1). Catalysed by ribonucleoside-diphosphate reductase alpha chain: FLA_6311, FLA_1285, FLA_5055; ribonucleoside-diphosphate reductase beta chain: FLA_6312, FLA_1284.
6. dCDP => dCTP. ATP + dCDP <=> ADP + dCTP (R02326, EC 2.7.4.6). Catalysed by nucleoside-diphosphate kinase: FLA_4134.
7. New starting compound: UDP => dUDP. dUDP + Thioredoxin disulfide + H2O <=> Thioredoxin + UDP (R02018, EC 1.17.4.1). Catalysed by ribonucleoside-diphosphate reductase alpha chain: FLA_6311, FLA_1285, FLA_5055; ribonucleoside-diphosphate reductase beta chain: FLA_6312, FLA_1284.
8. dUDP => dUTP. ATP + dUDP <=> ADP + dUTP (R02331, EC 2.7.4.6). Catalysed by nucleoside-diphosphate kinase: FLA_4134.

Reaction sequence 5:
1. GMP => Guanosine. GMP + H2O <=> Guanosine + Orthophosphate (R01227, EC 3.1.3.5). Catalysed by 5'-nucleotidase: FLA_6448; 5'/3'-nucleotidase: FLA_2065, FLA_0557.
2. Guanosine <=> Guanine. Guanosine + Orthophosphate <=> Guanine + alpha-D-Ribose 1-phosphate (R02147, EC 2.4.2.1). Catalysed by purine-nucleoside phosphorylase: FLA_4495.
3. Guanine => Xanthine. Guanine + H2O <=> Xanthine + Ammonia (R01676, EC 3.5.4.3). Catalysed by guanine deaminase: FLA_1229.
4. Xanthine => Urate. Xanthine + NAD+ + H2O <=> Urate + NADH + H+ (R02103, EC 1.17.1.4). Catalysed by xanthine dehydrogenase YagR molybdenum-binding subunit: FLA_3051; xanthine dehydrogenase YagS FAD-binding subunit: FLA_3050; xanthine dehydrogenase YagT iron-sulfur-binding subunit: FLA_3049.

Reaction sequence 6 (genes listed for only part of it):
1. AMP => IMP. Reaction R00181. No gene is listed for this step.
2. IMP => Inosine. IMP + H2O <=> Inosine + Orthophosphate (R01126, EC 3.1.3.5). Catalysed by 5'-nucleotidase: FLA_6448; 5'/3'-nucleotidase: FLA_2065, FLA_0557.
3. From the substrate of step 1: AMP => Adenosine. AMP + H2O <=> Adenosine + Orthophosphate (R00183, EC 3.1.3.5). Catalysed by 5'-nucleotidase: FLA_6448; 5'/3'-nucleotidase: FLA_2065, FLA_0557.
4. Adenosine => Inosine. Reaction R01560. No gene is listed for this step.
5. Inosine <=> Hypoxanthine. Inosine + Orthophosphate <=> Hypoxanthine + alpha-D-Ribose 1-phosphate (R01863, EC 2.4.2.1). Catalysed by purine-nucleoside phosphorylase: FLA_4495.
6. Hypoxanthine => Xanthine. Hypoxanthine + NAD+ + H2O <=> Xanthine + NADH + H+ (R01768, EC 1.17.1.4). Catalysed by xanthine dehydrogenase YagR molybdenum-binding subunit: FLA_3051; xanthine dehydrogenase YagS FAD-binding subunit: FLA_3050; xanthine dehydrogenase YagT iron-sulfur-binding subunit: FLA_3049.
7. Xanthine => Urate. Reaction R02103 (FLA_3051, FLA_3050, FLA_3049), as in step 4 of reaction sequence 5.

Further reactions:
* D-Ribose 5-phosphate => 5-Phospho-alpha-D-ribose 1-diphosphate. ATP + D-Ribose 5-phosphate <=> AMP + 5-Phospho-alpha-D-ribose 1-diphosphate (R01049, EC 2.7.6.1). Catalysed by ribose-phosphate pyrophosphokinase: FLA_4781.
* AMP => Adenine. AMP + H2O <=> Adenine + D-Ribose 5-phosphate (R00182, EC 3.2.2.4). Catalysed by AMP nucleosidase: FLA_0655.
* Adenine => Hypoxanthine. Adenine + H2O <=> Hypoxanthine + Ammonia (R01244, EC 3.5.4.2). Catalysed by adenine deaminase: FLA_6352.
* Hypoxanthine => IMP. IMP + Diphosphate <=> Hypoxanthine + 5-Phospho-alpha-D-ribose 1-diphosphate (R01132, EC 2.4.2.8). Catalysed by hypoxanthine phosphoribosyltransferase: FLA_4627.
* Adenine <=> Deoxyadenosine. Deoxyadenosine + Orthophosphate <=> Adenine + 2-Deoxy-D-ribose 1-phosphate (R02557, EC 2.4.2.1). Catalysed by purine-nucleoside phosphorylase: FLA_4495.
* Deoxyadenosine => dAMP. ATP + Deoxyadenosine <=> ADP + dAMP (R02089, EC 2.7.1.76). Catalysed by deoxyadenosine/deoxycytidine kinase: FLA_4613.
* dAMP <=> dADP. ATP + dAMP <=> ADP + dADP (R01547, EC 2.7.4.3). Catalysed by adenylate kinase: FLA_5616.
* dAMP <=> Deoxyadenosine. dAMP + H2O <=> Deoxyadenosine + Orthophosphate (R02088, EC 3.1.3.5). Catalysed by 5'-nucleotidase: FLA_6448; 5'/3'-nucleotidase: FLA_2065, FLA_0557.
* Deoxyinosine <=> Hypoxanthine. Deoxyinosine + Orthophosphate <=> Hypoxanthine + 2-Deoxy-D-ribose 1-phosphate (R02748, EC 2.4.2.1). Catalysed by purine-nucleoside phosphorylase: FLA_4495.
* Adenosine <=> Adenine. Adenosine + Orthophosphate <=> Adenine + alpha-D-Ribose 1-phosphate (R01561, EC 2.4.2.1). Catalysed by purine-nucleoside phosphorylase: FLA_4495.
* Xanthine => Xanthosine 5'-phosphate. Xanthosine 5'-phosphate + Diphosphate <=> Xanthine + 5-Phospho-alpha-D-ribose 1-diphosphate (R02142, EC 2.4.2.8). Catalysed by hypoxanthine phosphoribosyltransferase: FLA_4627.
* Xanthosine 5'-phosphate => Xanthosine. Xanthosine 5'-phosphate + H2O <=> Xanthosine + Orthophosphate (R02719, EC 3.1.3.5). Catalysed by 5'-nucleotidase: FLA_6448; 5'/3'-nucleotidase: FLA_2065, FLA_0557.
* Xanthosine <=> Xanthine. Xanthosine + Orthophosphate <=> Xanthine + alpha-D-Ribose 1-phosphate (R02297, EC 2.4.2.1). Catalysed by purine-nucleoside phosphorylase: FLA_4495.
* ADP => P1,P4-Bis(5'-adenosyl)tetraphosphate. ADP + ATP <=> Orthophosphate + P1,P4-Bis(5'-adenosyl)tetraphosphate (R00126, EC 2.7.7.53). Catalysed by ATP adenylyltransferase: FLA_2433.
* Guanine => GMP. GMP + Diphosphate <=> Guanine + 5-Phospho-alpha-D-ribose 1-diphosphate (R01229, EC 2.4.2.8). Catalysed by hypoxanthine phosphoribosyltransferase: FLA_4627.
* dGTP => dGMP. dGTP + H2O <=> dGMP + Diphosphate (R01855, EC 3.6.1.-). Catalysed by XTP/dITP diphosphohydrolase: FLA_0118.
* dGMP <=> Deoxyguanosine. dGMP + H2O <=> Deoxyguanosine + Orthophosphate (R01968, EC 3.1.3.5). Catalysed by 5'-nucleotidase: FLA_6448; 5'/3'-nucleotidase: FLA_2065, FLA_0557.
* dGMP <=> dGDP. ATP + dGMP <=> ADP + dGDP (R02090, EC 2.7.4.8). Catalysed by guanylate kinase: FLA_5925.
* N6-Succino-2-amino-2'-deoxyadenylate => dZMP. N6-Succino-2-amino-2'-deoxyadenylate <=> dZMP + Fumarate (R12851, EC 4.3.2.2). Catalysed by adenylosuccinate lyase: FLA_3220.
* dZMP => dZDP. dZMP + ATP <=> dZDP + ADP (R12852, EC 2.7.4.8). Catalysed by guanylate kinase: FLA_5925.
* dZDP => dZTP. dZDP + ATP <=> dZTP + ADP (R12853, EC 2.7.4.6). Catalysed by nucleoside-diphosphate kinase: FLA_4134.
* Deoxyguanosine <=> Guanine. Deoxyguanosine + Orthophosphate <=> Guanine + 2-Deoxy-D-ribose 1-phosphate (R01969, EC 2.4.2.1). Catalysed by purine-nucleoside phosphorylase: FLA_4495.
* dGTP => Deoxyguanosine. dGTP + H2O <=> Deoxyguanosine + Triphosphate (R01856, EC 3.1.5.1). Catalysed by dGTPase: FLA_6103, FLA_5470.
* GTP => Guanosine 3'-diphosphate 5'-triphosphate. ATP + GTP <=> AMP + Guanosine 3'-diphosphate 5'-triphosphate (R00429, EC 2.7.6.5). Catalysed by GTP diphosphokinase / guanosine-3',5'-bis(diphosphate) 3'-diphosphatase: FLA_5211.
* Guanosine 3'-diphosphate 5'-triphosphate <=> Guanosine 3',5'-bis(diphosphate). Guanosine 3'-diphosphate 5'-triphosphate + H2O <=> Guanosine 3',5'-bis(diphosphate) + Orthophosphate (R03409, EC 3.6.1.11, 3.6.1.40). Catalysed by exopolyphosphatase / guanosine-5'-triphosphate,3'-diphosphate pyrophosphatase: FLA_1221.
* Guanosine 3',5'-bis(diphosphate) <=> GDP. Guanosine 3',5'-bis(diphosphate) + H2O <=> GDP + Diphosphate (R00336, EC 3.1.7.2). Catalysed by GTP diphosphokinase / guanosine-3',5'-bis(diphosphate) 3'-diphosphatase: FLA_5211; guanosine-3',5'-bis(diphosphate) 3'-pyrophosphohydrolase: FLA_4403.
* IDP <=> ITP. ATP + IDP <=> ADP + ITP (R00722, EC 2.7.4.6). Catalysed by nucleoside-diphosphate kinase: FLA_4134.
* ITP => IMP. ITP + H2O <=> IMP + Diphosphate (R00720, EC 3.6.1.66). Catalysed by XTP/dITP diphosphohydrolase: FLA_0118.
* ADP-ribose => D-Ribose 5-phosphate. ADP-ribose + H2O <=> AMP + D-Ribose 5-phosphate (R01054, EC 3.6.1.13, 3.6.1.-). Catalysed by ADP-ribose diphosphatase: FLA_1715.
* alpha-D-Ribose 1-phosphate <=> D-Ribose 5-phosphate (R01057, EC 5.4.2.2). Catalysed by phosphoglucomutase: FLA_3554.
* XTP => Xanthosine 5'-phosphate. XTP + H2O <=> Xanthosine 5'-phosphate + Diphosphate (R02720, EC 3.6.1.66). Catalysed by XTP/dITP diphosphohydrolase: FLA_0118.
* dIDP <=> dITP. ATP + dIDP <=> ADP + dITP (R03530, EC 2.7.4.6). Catalysed by nucleoside-diphosphate kinase: FLA_4134.
* dITP => 2'-Deoxyinosine 5'-phosphate. dITP + H2O <=> 2'-Deoxyinosine 5'-phosphate + Diphosphate (R03531, EC 3.6.1.66). Catalysed by XTP/dITP diphosphohydrolase: FLA_0118.
* 3'-AMP => Adenosine. 3'-AMP + H2O <=> Adenosine + Orthophosphate (R01562, EC 3.1.3.6). Catalysed by 5'/3'-nucleotidase: FLA_2065, FLA_0557.
* Guanosine 3'-phosphate => Guanosine. Guanosine 3'-phosphate + H2O <=> Guanosine + Orthophosphate (R02148, EC 3.1.3.6). Catalysed by 5'/3'-nucleotidase: FLA_2065, FLA_0557.
* Sulfate => Adenylyl sulfate. ATP + Sulfate <=> Diphosphate + Adenylyl sulfate (R00529, EC 2.7.7.4). Catalysed by sulfate adenylyltransferase subunit 1: FLA_4851; sulfate adenylyltransferase subunit 2: FLA_4852.
* Adenylyl sulfate => 3'-Phosphoadenylyl sulfate. ATP + Adenylyl sulfate <=> ADP + 3'-Phosphoadenylyl sulfate (R00509, EC 2.7.1.25). Catalysed by adenylylsulfate kinase: FLA_0229.
* Adenylyl sulfate => P1,P4-Bis(5'-adenosyl)tetraphosphate. Adenylyl sulfate + ATP <=> Sulfate + P1,P4-Bis(5'-adenosyl)tetraphosphate (R01618, EC 2.7.7.53). Catalysed by ATP adenylyltransferase: FLA_2433.

This pathway is Purine metabolism - Filimonas lacunae.
KEGG pathway fln00230
Class: Metabolism > Nucleotide metabolism

Modules complete in this genome:
* De novo purine biosynthesis, PRPP + glutamine => IMP (M00048)
* Adenine ribonucleotide biosynthesis, IMP => ADP,ATP (M00049)
* Guanine ribonucleotide biosynthesis, IMP => GDP,GTP (M00050)
* Deoxyribonucleotide biosynthesis, ADP/GDP/CDP/UDP => dATP/dGTP/dCTP/dUTP (M00053)
* PRPP biosynthesis, ribose-5P => PRPP (M00005)
* Guanine ribonucleotide degradation, GMP => Urate (M00959)
